Xylene degradation - Thiothrix litoralis
KEGG pathway tlo00622
Organism: Thiothrix litoralis (Prokaryotes > Bacteria > other Gammaproteobacteria > Thiothrix)
Derived from the reference map by orthology, which does not show that the pathway is active here.
Class: Metabolism > Xenobiotics biodegradation and metabolism

[Reactions]
p-Cumate => cis-2,3-Dihydroxy-2,3-dihydro-p-cumate. p-Cumate + Oxygen + NADH + H+ <=> cis-2,3-Dihydroxy-2,3-dihydro-p-cumate + NAD+ (R05247, EC 1.14.12.25). Catalysed by p-cumate 2,3-dioxygenase subunit alpha: J9253_01265; p-cumate 2,3-dioxygenase subunit beta: J9253_01270.
4-Hydroxy-2-oxopentanoate => Pyruvate + Acetaldehyde. Acetaldehyde + Pyruvate <=> 4-Hydroxy-2-oxopentanoate (R00750, EC 4.1.3.39). Catalysed by 4-hydroxy 2-oxovalerate aldolase: J9253_15850.
2-Hydroxy-5-methyl-cis,cis-muconate <=> 2-Oxo-5-methyl-cis-muconate (R05389, EC 5.3.2.6). Catalysed by 4-oxalocrotonate tautomerase: J9253_12330.

[Compounds on the reference map, across all species]
Pyruvate; Acetyl-CoA; Acetaldehyde; Propanoyl-CoA; Propanal; 2-Hydroxy-2,4-pentadienoate; Toluate; 2,3-Dihydroxytoluene; 4-Hydroxy-2-oxopentanoate; 2-Hydroxy-6-keto-2,4-heptadienoate; p-Cymene; p-Cumic alcohol; 4-Isopropylbenzaldehyde; p-Cumate; cis-2,3-Dihydroxy-2,3-dihydro-p-cumate; 2,3-Dihydroxy-p-cumate; 2-Hydroxy-3-carboxy-6-oxo-7-methylocta-2,4-dienoate; 2-Hydroxy-6-oxo-7-methylocta-2,4-dienoate; 1,6-Dihydroxy-5-methylcyclohexa-2,4-dienecarboxylate; cis-1,2-Dihydroxy-4-methylcyclohexa-3,5-diene-1-carboxylate; 4-Methylcatechol; 1,2-Dihydroxy-6-methylcyclohexa-3,5-dienecarboxylate; p-Xylene; 4-Methylbenzyl alcohol; p-Tolualdehyde; 2-Hydroxy-5-methyl-cis,cis-muconic semialdehyde; 4-Hydroxy-2-oxohexanoic acid; m-Xylene; 3-Methylbenzaldehyde; m-Methylbenzoate; o-Xylene; 2-Methylbenzyl alcohol; 2-Methylbenzaldehyde; o-Toluate; 3-Methylbenzyl alcohol; 2-Hydroxy-5-methyl-cis,cis-muconate; 2-Oxo-5-methyl-cis-muconate; 2-Hydroxy-cis-hex-2,4-dienoate

[Related pathways]
Glycolysis / Gluconeogenesis; Citrate cycle (TCA cycle); Propanoate metabolism
